# Glycosaminoglycan biosynthesis - chondroitin sulfate / dermatan sulfate - Drosophila melanogaster (fruit fly)
KEGG pathway dme00532
Organism: Drosophila melanogaster (fruit fly) (Eukaryotes > Animals > Insects > Diptera)
The steps and any description are KEGG's general ones. This genome's genes are matched to them by orthology.
Class: Metabolism > Glycan biosynthesis and metabolism

Glycosaminoglycans (GAGs) are linear polysaccharide chains consisting of repeating disaccharide units and form proteglycans by covalently attaching to their core proteins. Chondroitin sulfate (CS) is a glycosaminoglycan with the disaccharide unit of beta-D-galactosamine (GalNAc) and beta-D-glucuronic acid (GlcA), and often modified with ester-linked sulfate at certain positions. Dermatan sulfate (DS) is a modified form of CS, in which a portion of D-glucuronate residues is epimerized to L-iduronates (IdoA). CS and DS are linked to serine residues in core proteins via a linkage tetrasaccharide formed by the transfer of xylose and three more residues. The assembly process of CS is initiated by transferring GalNAc residue to the linkage tetrasaccharide. The polymerization is catalyzed by bifunctional enzymes (chondroitin synthases) possessing both beta 1,3 glucuronosyltransferase and beta 1,4 N-acetylgalactosaminyltransferase activities. Chondroitin polymerization also requires the action of the chondroitin polymerizing factor. There are various O-sulfation patterns in CS and DS, where 4-O sulfation and 6-O sulfation of GalNAc and 2-O-sulfation of the uronic acids (GlcA / IdoA) are mainly found.

[Glycosaminoglycan biosynthesis, linkage tetrasaccharide (module M00057, complete in this genome)]
Step 1: [Protein]-L-serine => (Xyl)1 (Ser)1. UDP-D-xylose + [Protein]-L-serine <=> UDP + G00154 (R05925, EC 2.4.2.26). Catalysed by protein xylosyltransferase: oxt (Dmel_CG32300).
Step 2: (Xyl)1 (Ser)1 => (Gal)1 (Xyl)1 (Ser)1. UDP-D-galactose + G00154 <=> UDP + G00155 (R05926, EC 2.4.1.133). Catalysed by xylosylprotein 4-beta-galactosyltransferase: beta4GalT7 (Dmel_CG11780).
Step 3: (Gal)1 (Xyl)1 (Ser)1 => (Gal)2 (Xyl)1 (Ser)1. UDP-D-galactose + G00155 <=> UDP + G00156 (R05927, EC 2.4.1.134). Catalysed by galactosylxylosylprotein 3-beta-galactosyltransferase: beta3GalTII (Dmel_CG8734).
Step 4: (Gal)2 (Xyl)1 (Ser)1 => (Gal)2 (GlcA)1 (Xyl)1 (Ser)1. UDP-D-glucuronate + G00156 <=> UDP + G00157 (R05928, EC 2.4.1.135). Catalysed by galactosylgalactosylxylosylprotein 3-beta-glucuronosyltransferase 3: GlcAT-I (Dmel_CG32775).

[Glycosaminoglycan biosynthesis, chondroitin sulfate backbone (module M00058, complete in this genome)]
Step 1: (Gal)2 (GlcA)1 (Xyl)1 (Ser)1 => (Gal)2 (GalNAc)1 (GlcA)1 (Xyl)1 (Ser)1. UDP-N-acetyl-D-galactosamine + G00157 <=> UDP + G00158 (R05929, EC 2.4.1.174). Catalysed by chondroitin sulfate N-acetylgalactosaminyltransferase 1/2: Csgalnact (Dmel_CG12913).
Step 2: (Gal)2 (GalNAc)1 (GlcA)1 (Xyl)1 (Ser)1 => (Gal)2 (GalNAc)1 (GlcA)2 (Xyl)1 (Ser)1. UDP-D-glucuronate + G00158 <=> UDP + G00159 (R05931, EC 2.4.1.226). Catalysed by chondroitin polymerizing factor: Chpf (Dmel_CG43313); chondroitin sulfate synthase: Chsy (Dmel_CG9220).
Step 3: (Gal)2 (GalNAc)1 (GlcA)2 (Xyl)1 (Ser)1 => (Gal)2 (GalNAc)2 (GlcA)2 (Xyl)1 (Ser)1. UDP-N-acetyl-D-galactosamine + G00159 <=> UDP + G00160 (R05932, EC 2.4.1.175). Catalysed by chondroitin polymerizing factor: Chpf; chondroitin sulfate synthase: Chsy.

[Other genes on the map]
- CG31743 (Dmel_CG31743): uncharacterized protein, isoform B [K01017; EC 2.8.2.5]

[Compounds on the reference map, across all species]
3'-Phosphoadenylyl sulfate; Adenosine 3',5'-bisphosphate; Chondroitin; Dermatan; [Protein]-L-serine; (Xyl)1 (Ser)1; (Gal)1 (Xyl)1 (Ser)1; (Gal)2 (Xyl)1 (Ser)1; (Gal)2 (GlcA)1 (Xyl)1 (Ser)1; (Gal)2 (GalNAc)1 (GlcA)1 (Xyl)1 (Ser)1; (Gal)2 (GalNAc)1 (GlcA)2 (Xyl)1 (Ser)1; (Gal)2 (GalNAc)2 (GlcA)2 (Xyl)1 (Ser)1

[Modules complete in this genome]
- Glycosaminoglycan biosynthesis, linkage tetrasaccharide (M00057)
- Glycosaminoglycan biosynthesis, chondroitin sulfate backbone (M00058)

[Related pathways]
- Glycosaminoglycan degradation

[References]
- Sugahara K and Kitagawa H. Recent advances in the study of the biosynthesis and functions of sulfated glycosaminoglycans. Curr Opin Struct Biol 10:518-27 (2000) doi:10.1016/S0959-440X(00)00125-1
- Li JP et al. Characterization of the D-glucuronyl C5-epimerase involved in the biosynthesis of heparin and heparan sulfate. J Biol Chem 276:20069-77 (2001) doi:10.1074/jbc.M011783200
- Gotting C et al. Molecular cloning and expression of human UDP-d-Xylose:proteoglycan core protein beta-d-xylosyltransferase and its first isoform XT-II. J Mol Biol 304:517-28 (2000) doi:10.1006/jmbi.2000.4261
- Almeida R et al. Cloning and expression of a proteoglycan UDP-galactose:beta-xylose beta1,4-galactosyltransferase I. A seventh member of the human beta4-galactosyltransferase gene family. J Biol Chem 274:26165-71 (1999) doi:10.1074/jbc.274.37.26165
- Bai X et al. Biosynthesis of the linkage region of glycosaminoglycans: cloning and activity of galactosyltransferase II, the sixth member of the beta 1,3-galactosyltransferase family (beta 3GalT6). J Biol Chem 276:48189-95 (2001) doi:10.1074/jbc.M107339200
- Kitagawa H et al. Molecular cloning and expression of glucuronyltransferase I involved in the biosynthesis of the glycosaminoglycan-protein linkage region of proteoglycans. J Biol Chem 273:6615-8 (1998) PMID:9506957
- Silbert JE and Sugumaran G. Biosynthesis of chondroitin/dermatan sulfate. IUBMB Life 54:177-86 (2002) doi:10.1080/15216540214923
- Izumikawa T et al. Involvement of chondroitin sulfate synthase-3 (chondroitin synthase-2) in chondroitin polymerization through its interaction with chondroitin synthase-1 or chondroitin-polymerizing factor. Biochem J 403:545-52 (2007) doi:10.1042/BJ20061876
- Kitagawa H et al. Molecular cloning of a chondroitin polymerizing factor that cooperates with chondroitin synthase for chondroitin polymerization. J Biol Chem 278:23666-71 (2003) doi:10.1074/jbc.M302493200
- Izumikawa T et al. Chondroitin 4-O-sulfotransferase-1 regulates the chain length of chondroitin sulfate in co-operation with chondroitin N-acetylgalactosaminyltransferase-2. Biochem J 434:321-31 (2011) doi:10.1042/BJ20101456
- Malmstrom A et al. Iduronic Acid in chondroitin/dermatan sulfate: biosynthesis and biological function. J Histochem Cytochem 60:916-25 (2012) doi:10.1369/0022155412459857
- Sugahara K and Mikami T. Chondroitin/dermatan sulfate in the central nervous system. Curr Opin Struct Biol 17:536-45 (2007) doi:10.1016/j.sbi.2007.08.015
- Kusche-Gullberg M and Kjellen L. Sulfotransferases in glycosaminoglycan biosynthesis. Curr Opin Struct Biol 13:605-11 (2003) doi:10.1016/j.sbi.2003.08.002
- Pacheco B et al. Dermatan 4-O-sulfotransferase 1 is pivotal in the formation of iduronic acid blocks in dermatan sulfate. Glycobiology 19:1197-203 (2009) doi:10.1093/glycob/cwp110
- Prabhakar V and Sasisekharan R. The biosynthesis and catabolism of galactosaminoglycans. Adv Pharmacol 53:69-115 (2006) doi:10.1016/S1054-3589(05)53005-9
- Mikami T et al. Specificities of three distinct human chondroitin/dermatan N-acetylgalactosamine 4-O-sulfotransferases demonstrated using partially desulfated dermatan sulfate as an acceptor: implication of differential roles in dermatan sulfate biosynthesis. J Biol Chem 278:36115-27 (2003) doi:10.1074/jbc.M306044200
